Organism: Solobacterium moorei F0204. Proteins placed by automatic annotation (unreviewed entries).

Sub-pathway: carbamoyl phosphate from L-arginine
Step 1 of 2: arginine deiminase (EC 3.5.3.6). Genes: arcA (HMPREF9430_00299, E7MLI8)
  L-arginine + H2O = L-citrulline + NH4(+) [RHEA:19597]

Pathway: L-arginine degradation via ADI pathway (amino-acid degradation) in Solobacterium moorei F0204.
